Pyruvate metabolism - Stenotrophomonas muris
KEGG pathway smud00620
Organism: Stenotrophomonas muris (Prokaryotes > Bacteria > other Gammaproteobacteria > Stenotrophomonas)
Projected from a reference pathway through KEGG orthologs, so not all of it need apply to this organism.
Only part of this genome's gene assignments is listed here.
Class: Metabolism > Carbohydrate metabolism

## Pyruvate oxidation, pyruvate => acetyl-CoA (module M00307, complete in this genome)
1. Pyruvate + Thiamin diphosphate => 2-(alpha-Hydroxyethyl)thiamine diphosphate. Pyruvate + Thiamin diphosphate <=> 2-(alpha-Hydroxyethyl)thiamine diphosphate + CO2 (R00014, EC 1.2.4.1). Catalysed by pyruvate dehydrogenase E1 component: aceE (ACUVWM_02100), aceE (ACUVWM_07900).
2. 2-(alpha-Hydroxyethyl)thiamine diphosphate + Enzyme N6-(lipoyl)lysine <=> [Dihydrolipoyllysine-residue acetyltransferase] S-acetyldihydrolipoyllysine + Thiamin diphosphate (R03270, EC 1.2.4.1). Catalysed by pyruvate dehydrogenase E1 component: aceE.
3. [Dihydrolipoyllysine-residue acetyltransferase] S-acetyldihydrolipoyllysine <=> Acetyl-CoA + Enzyme N6-(dihydrolipoyl)lysine. Acetyl-CoA + Enzyme N6-(dihydrolipoyl)lysine <=> CoA + [Dihydrolipoyllysine-residue acetyltransferase] S-acetyldihydrolipoyllysine (R02569, EC 2.3.1.12). Catalysed by pyruvate dehydrogenase E2 component (dihydrolipoyllysine-residue acetyltransferase): aceF (ACUVWM_18245).
  Alternative to steps 1-3: Pyruvate => Acetyl-CoA. Pyruvate + CoA + NAD+ <=> Acetyl-CoA + CO2 + NADH + H+ (R00209, EC 1.2.1.104). Catalysed by pyruvate dehydrogenase E1 component: aceE; dihydrolipoyl dehydrogenase: lpdA (ACUVWM_13560), lpdA (ACUVWM_18240); pyruvate dehydrogenase E2 component (dihydrolipoyllysine-residue acetyltransferase): aceF.
4. Enzyme N6-(dihydrolipoyl)lysine <=> Enzyme N6-(lipoyl)lysine. Enzyme N6-(dihydrolipoyl)lysine + NAD+ <=> Enzyme N6-(lipoyl)lysine + NADH + H+ (R07618, EC 1.8.1.4). Catalysed by dihydrolipoyl dehydrogenase: lpdA.

## Further reactions
  Phosphoenolpyruvate => Oxaloacetate. Orthophosphate + Oxaloacetate <=> H2O + Phosphoenolpyruvate + CO2 (R00345, EC 4.1.1.31). Catalysed by phosphoenolpyruvate carboxylase: ppc (ACUVWM_03390).
  Phosphoenolpyruvate => Pyruvate. ATP + Pyruvate <=> ADP + Phosphoenolpyruvate (R00200, EC 2.7.1.40). Catalysed by pyruvate kinase: pyk (ACUVWM_16690).
  Acetate <=> Acetyl adenylate. ATP + Acetate <=> Diphosphate + Acetyl adenylate (R00316, EC 6.2.1.1). Catalysed by acetyl-CoA synthetase: acs (ACUVWM_20915).
  Acetyl adenylate <=> Acetyl-CoA. Acetyl adenylate + CoA <=> AMP + Acetyl-CoA (R00236, EC 6.2.1.1). Catalysed by acetyl-CoA synthetase: acs.
  Acetyl-CoA => Malonyl-CoA. ATP + Acetyl-CoA + HCO3- <=> ADP + Orthophosphate + Malonyl-CoA (R00742, EC 6.4.1.2). Catalysed by acetyl-CoA carboxylase, biotin carboxylase subunit: accC (ACUVWM_19200); acetyl-CoA carboxylase carboxyl transferase subunit beta: accD (ACUVWM_14585).
  Acetyl-CoA => alpha-Isopropylmalate. alpha-Isopropylmalate + CoA <=> Acetyl-CoA + 3-Methyl-2-oxobutanoic acid + H2O (R01213, EC 2.3.3.13). Catalysed by 2-isopropylmalate synthase: ACUVWM_17290.
  Pyruvate <=> (R)-Lactate. (R)-Lactate + Quinone <=> Pyruvate + Hydroquinone (R11591, EC 1.1.5.12). Catalysed by D-lactate dehydrogenase (quinone): dld (ACUVWM_12365).
  (R)-Lactate <=> Pyruvate. (R)-Lactate + NAD+ <=> Pyruvate + NADH + H+ (R00704, EC 1.1.1.28). Catalysed by D-lactate dehydrogenase (quinone): dld.
  Phosphoenolpyruvate => Pyruvate. Nucleoside triphosphate + Pyruvate <=> NDP + Phosphoenolpyruvate (R02320, EC 2.7.1.40). Catalysed by pyruvate kinase: pyk.
  (R)-S-Lactoylglutathione => (R)-Lactate. (R)-S-Lactoylglutathione + H2O <=> Glutathione + (R)-Lactate (R01736, EC 3.1.2.6). Catalysed by hydroxyacylglutathione hydrolase: gloB (ACUVWM_04765).
  (R)-S-Lactoylglutathione <=> Methylglyoxal. (R)-S-Lactoylglutathione <=> Glutathione + Methylglyoxal (R02530, EC 4.4.1.5). Catalysed by lactoylglutathione lyase: gloA (ACUVWM_18115).

## Modules complete in this genome
  Pyruvate oxidation, pyruvate => acetyl-CoA (M00307)
